Cell cycle organisation > mitosis and meiosis > metaphase to anaphase transition > Anaphase-Promoting Complex/Cyclosome (APC/C)-dependent ubiquitination > APC/C E3 ubiquitin protein ligase complex > arc lamp subcomplex > component APC3
Eragrostis curvula, MapMan bin assignment (PLAZA 5.0)

Identifier: 13.3.3.1.1.2.1
Parent bin: Cell cycle organisation > mitosis and meiosis > metaphase to anaphase transition > Anaphase-Promoting Complex/Cyclosome (APC/C)-dependent ubiquitination > APC/C E3 ubiquitin protein ligase complex > arc lamp subcomplex

Genes assigned to this bin (1):
- EJB05_41590
